DUMP biosynthesis in Vreelandella sulfidaeris

Class: Pyrimidine metabolism. Proteins placed by automatic annotation (unreviewed entries).

Sub-pathway: dUMP from dCTP (dUTP route)
Step 1 of 2: dCTP deaminase (EC 3.5.4.13). Genes: dcd (DQ400_10010, A0A365TNJ5)
  dCTP + H2O + H(+) = dUTP + NH4(+) [RHEA:22680]
Step 2 of 2: dUTP diphosphatase (EC 3.6.1.23). Genes: dut (DQ400_03795, A0A365TRE2)
  dUTP + H2O = dUMP + diphosphate + H(+) [RHEA:10248]
